Organism: Mucuna pruriens. Proteins placed by automatic annotation (unreviewed entries).

Member: phosphoribulokinase (EC 2.7.1.19). Genes: CR513_25095 (A0A371GQD4)
  D-ribulose 5-phosphate + ATP = D-ribulose 1,5-bisphosphate + ADP + H(+) [RHEA:19365]

Pathway: Calvin cycle (carbohydrate biosynthesis) in Mucuna pruriens.
